Pathway: Vancomycin resistance - Microcystis protocystis
KEGG pathway mprc01502
Organism: Microcystis protocystis (Prokaryotes > Bacteria > Cyanobacteriota > Microcystis)
Genes are placed on KEGG's reference pathway by orthology. The organism may not use every step.
Only part of this genome's gene assignments is listed here.
Class: Human Diseases > Drug resistance: antimicrobial

Genes:
mraY (ACQY1X_17050): phospho-N-acetylmuramoyl-pentapeptide-transferase [K01000; EC 2.7.8.13]
alr (ACQY1X_19430): alanine racemase [K01775; EC 5.1.1.1]
ACQY1X_02325: D-alanine--D-alanine ligase family protein [K01921; EC 6.3.2.4]
murG (ACQY1X_11155): UDP-N-acetylglucosamine--N-acetylmuramyl-(pentapeptide) pyrophosphoryl-undecaprenol N-acetylglucosamine transferase [K02563; EC 2.4.1.227]
